MapMan bin: Photosynthesis > calvin cycle > sedoheptulose-1,7-bisphosphatase
Species: Panicum hallii
Database: MapMan bin assignment (PLAZA 5.0)
Identifier: 1.2.8
Parent bin: Photosynthesis > calvin cycle

Genes assigned to this bin (1):
- Pahal.5G087500
